MAPK signaling pathway - yeast in Kluyveromyces lactis
Subsystem of ecModel_batch_improved (Yeast-Species-GEMs, ec_Kluyveromyces_lactis_GEM), a genome-scale metabolic model of Kluyveromyces lactis. It holds 39 reactions and 14 genes.

- ATP + 1-phosphatidyl-1D-myo-inositol (1-16:0, 2-16:1) → H+ + ADP + 1-phosphatidyl-1D-myo-inositol 4-phosphate (1-16:0, 2-16:1) in the cell envelope. phosphatidylinositol 4-kinase (1-16:0, 2-16:1), cell envelope (EC 2.7.1.67), encoded by Q6CK27_KLULA or Q6CSW6_KLULA.
- ATP + 1-phosphatidyl-1D-myo-inositol 4-phosphate (1-16:0, 2-16:1) → H+ + ADP + 1-phosphatidyl-1D-myo-inositol 4,5-bisphosphate (1-16:0, 2-16:1) in the cell envelope. PI 4-P 5-kinase (1-16:0, 2-16:1), cell envelope (EC 2.7.1.68), encoded by Q6CY01_KLULA.
- ATP + 1-phosphatidyl-1D-myo-inositol (1-16:1, 2-16:1) → H+ + ADP + 1-phosphatidyl-1D-myo-inositol 4-phosphate (1-16:1, 2-16:1) in the cell envelope. phosphatidylinositol 4-kinase (1-16:1, 2-16:1), cell envelope (EC 2.7.1.67), encoded by Q6CK27_KLULA or Q6CSW6_KLULA.
- ATP + 1-phosphatidyl-1D-myo-inositol 4-phosphate (1-16:1, 2-16:1) → H+ + ADP + 1-phosphatidyl-1D-myo-inositol 4,5-bisphosphate (1-16:1, 2-16:1) in the cell envelope. PI 4-P 5-kinase (1-16:1, 2-16:1), cell envelope (EC 2.7.1.68), encoded by Q6CY01_KLULA.
- ATP + 1-phosphatidyl-1D-myo-inositol (1-18:0, 2-16:1) → H+ + ADP + 1-phosphatidyl-1D-myo-inositol 4-phosphate (1-18:0, 2-16:1) in the cell envelope. phosphatidylinositol 4-kinase (1-18:0, 2-16:1), cell envelope (EC 2.7.1.67), encoded by Q6CK27_KLULA or Q6CSW6_KLULA.
- ATP + 1-phosphatidyl-1D-myo-inositol 4-phosphate (1-18:0, 2-16:1) → H+ + ADP + 1-phosphatidyl-1D-myo-inositol 4,5-bisphosphate (1-18:0, 2-16:1) in the cell envelope. PI 4-P 5-kinase (1-18:0, 2-16:1), cell envelope (EC 2.7.1.68), encoded by Q6CY01_KLULA.
- ATP + 1-phosphatidyl-1D-myo-inositol (1-18:1, 2-16:1) → H+ + ADP + 1-phosphatidyl-1D-myo-inositol 4-phosphate (1-18:1, 2-16:1) in the cell envelope. phosphatidylinositol 4-kinase (1-18:1, 2-16:1), cell envelope (EC 2.7.1.67), encoded by Q6CK27_KLULA or Q6CSW6_KLULA.
- ATP + 1-phosphatidyl-1D-myo-inositol 4-phosphate (1-18:1, 2-16:1) → H+ + ADP + 1-phosphatidyl-1D-myo-inositol 4,5-bisphosphate (1-18:1, 2-16:1) in the cell envelope. PI 4-P 5-kinase (1-18:1, 2-16:1), cell envelope (EC 2.7.1.68), encoded by Q6CY01_KLULA.
- ATP + 1-phosphatidyl-1D-myo-inositol (1-16:0, 2-18:1) → H+ + ADP + 1-phosphatidyl-1D-myo-inositol 4-phosphate (1-16:0, 2-18:1) in the cell envelope. phosphatidylinositol 4-kinase (1-16:0, 2-18:1), cell envelope (EC 2.7.1.67), encoded by Q6CK27_KLULA or Q6CSW6_KLULA.
- ATP + 1-phosphatidyl-1D-myo-inositol 4-phosphate (1-16:0, 2-18:1) → H+ + ADP + 1-phosphatidyl-1D-myo-inositol 4,5-bisphosphate (1-16:0, 2-18:1) in the cell envelope. PI 4-P 5-kinase (1-16:0, 2-18:1), cell envelope (EC 2.7.1.68), encoded by Q6CY01_KLULA.
- ATP + 1-phosphatidyl-1D-myo-inositol (1-16:1, 2-18:1) → H+ + ADP + 1-phosphatidyl-1D-myo-inositol 4-phosphate (1-16:1, 2-18:1) in the cell envelope. phosphatidylinositol 4-kinase (1-16:1, 2-18:1), cell envelope (EC 2.7.1.67), encoded by Q6CK27_KLULA or Q6CSW6_KLULA.
- ATP + 1-phosphatidyl-1D-myo-inositol 4-phosphate (1-16:1, 2-18:1) → H+ + ADP + 1-phosphatidyl-1D-myo-inositol 4,5-bisphosphate (1-16:1, 2-18:1) in the cell envelope. PI 4-P 5-kinase (1-16:1, 2-18:1), cell envelope (EC 2.7.1.68), encoded by Q6CY01_KLULA.
- ATP + 1-phosphatidyl-1D-myo-inositol (1-18:0, 2-18:1) → H+ + ADP + 1-phosphatidyl-1D-myo-inositol 4-phosphate (1-18:0, 2-18:1) in the cell envelope. phosphatidylinositol 4-kinase (1-18:0, 2-18:1), cell envelope (EC 2.7.1.67), encoded by Q6CK27_KLULA or Q6CSW6_KLULA.
- ATP + 1-phosphatidyl-1D-myo-inositol 4-phosphate (1-18:0, 2-18:1) → H+ + ADP + 1-phosphatidyl-1D-myo-inositol 4,5-bisphosphate (1-18:0, 2-18:1) in the cell envelope. PI 4-P 5-kinase (1-18:0, 2-18:1), cell envelope (EC 2.7.1.68), encoded by Q6CY01_KLULA.
- ATP + 1-phosphatidyl-1D-myo-inositol (1-18:1, 2-18:1) → H+ + ADP + 1-phosphatidyl-1D-myo-inositol 4-phosphate (1-18:1, 2-18:1) in the cell envelope. phosphatidylinositol 4-kinase (1-18:1, 2-18:1), cell envelope (EC 2.7.1.67), encoded by Q6CK27_KLULA or Q6CSW6_KLULA.
- ATP + 1-phosphatidyl-1D-myo-inositol 4-phosphate (1-18:1, 2-18:1) → H+ + ADP + 1-phosphatidyl-1D-myo-inositol 4,5-bisphosphate (1-18:1, 2-18:1) in the cell envelope. PI 4-P 5-kinase (1-18:1, 2-18:1), cell envelope (EC 2.7.1.68), encoded by Q6CY01_KLULA.
- ATP + 1-phosphatidyl-1D-myo-inositol 4-phosphate (1-16:0, 2-16:1) → ADP + H+ + 1-phosphatidyl-1D-myo-inositol 4,5-bisphosphate (1-16:0, 2-16:1) in the nucleus. PI 4-P 5-kinase (1-16:0, 2-16:1), nucleus (EC 2.7.1.68), encoded by Q6CY01_KLULA.
- ATP + 1-phosphatidyl-1D-myo-inositol 4-phosphate (1-16:1, 2-16:1) → ADP + H+ + 1-phosphatidyl-1D-myo-inositol 4,5-bisphosphate (1-16:1, 2-16:1) in the nucleus. PI 4-P 5-kinase (1-16:1, 2-16:1), nucleus (EC 2.7.1.68), encoded by Q6CY01_KLULA.
- ATP + 1-phosphatidyl-1D-myo-inositol 4-phosphate (1-18:0, 2-16:1) → ADP + H+ + 1-phosphatidyl-1D-myo-inositol 4,5-bisphosphate (1-18:0, 2-16:1) in the nucleus. PI 4-P 5-kinase (1-18:0, 2-16:1), nucleus (EC 2.7.1.68), encoded by Q6CY01_KLULA.
- ATP + 1-phosphatidyl-1D-myo-inositol 4-phosphate (1-18:1, 2-16:1) → ADP + H+ + 1-phosphatidyl-1D-myo-inositol 4,5-bisphosphate (1-18:1, 2-16:1) in the nucleus. PI 4-P 5-kinase (1-18:1, 2-16:1), nucleus (EC 2.7.1.68), encoded by Q6CY01_KLULA.
- ATP + 1-phosphatidyl-1D-myo-inositol 4-phosphate (1-16:0, 2-18:1) → ADP + H+ + 1-phosphatidyl-1D-myo-inositol 4,5-bisphosphate (1-16:0, 2-18:1) in the nucleus. PI 4-P 5-kinase (1-16:0, 2-18:1), nucleus (EC 2.7.1.68), encoded by Q6CY01_KLULA.
- ATP + 1-phosphatidyl-1D-myo-inositol 4-phosphate (1-16:1, 2-18:1) → ADP + H+ + 1-phosphatidyl-1D-myo-inositol 4,5-bisphosphate (1-16:1, 2-18:1) in the nucleus. PI 4-P 5-kinase (1-16:1, 2-18:1), nucleus (EC 2.7.1.68), encoded by Q6CY01_KLULA.
- ATP + 1-phosphatidyl-1D-myo-inositol 4-phosphate (1-18:0, 2-18:1) → ADP + H+ + 1-phosphatidyl-1D-myo-inositol 4,5-bisphosphate (1-18:0, 2-18:1) in the nucleus. PI 4-P 5-kinase (1-18:0, 2-18:1), nucleus (EC 2.7.1.68), encoded by Q6CY01_KLULA.
- ATP + 1-phosphatidyl-1D-myo-inositol 4-phosphate (1-18:1, 2-18:1) → ADP + H+ + 1-phosphatidyl-1D-myo-inositol 4,5-bisphosphate (1-18:1, 2-18:1) in the nucleus. PI 4-P 5-kinase (1-18:1, 2-18:1), nucleus (EC 2.7.1.68), encoded by Q6CY01_KLULA.
- UDP-D-glucose → pmet_r_0005 in the cytoplasm. 1,3-beta-glucan synthase (arm), encoded by (Q6CW93_KLULA and KLLA0_C03542g [Q6CUN5_KLULA]) or (KLLA0_C08888g [Q6CTZ4_KLULA] and KLLA0_C03542g [Q6CUN5_KLULA]) or (Q6CTB0_KLULA and KLLA0_C03542g [Q6CUN5_KLULA]) or Q6CW93_KLULA or KLLA0_C08888g [Q6CTZ4_KLULA] or Q6CTB0_KLULA.
- pmet_r_0005 [cytoplasm] + 2.0129e-05 prot_Q6CUN5 [cytoplasm] + 2.0129e-05 prot_Q6CW93 [cytoplasm] → (1->3)-beta-D-glucan [cell envelope] + H+ [cytoplasm] + UDP [cytoplasm]. 1,3-beta-glucan synthase (No1), encoded by Q6CW93_KLULA and KLLA0_C03542g [Q6CUN5_KLULA].
- pmet_r_0005 [cytoplasm] + 2.0129e-05 prot_Q6CUN5 [cytoplasm] + 2.0129e-05 prot_Q6CTZ4 [cytoplasm] → (1->3)-beta-D-glucan [cell envelope] + H+ [cytoplasm] + UDP [cytoplasm]. 1,3-beta-glucan synthase (No2), encoded by KLLA0_C08888g [Q6CTZ4_KLULA] and KLLA0_C03542g [Q6CUN5_KLULA].
- pmet_r_0005 [cytoplasm] + 2.0129e-05 prot_Q6CUN5 [cytoplasm] + 2.0129e-05 prot_Q6CTB0 [cytoplasm] → (1->3)-beta-D-glucan [cell envelope] + H+ [cytoplasm] + UDP [cytoplasm]. 1,3-beta-glucan synthase (No3), encoded by Q6CTB0_KLULA and KLLA0_C03542g [Q6CUN5_KLULA].
- pmet_r_0005 [cytoplasm] + 2.0129e-05 prot_Q6CW93 [cytoplasm] → (1->3)-beta-D-glucan [cell envelope] + H+ [cytoplasm] + UDP [cytoplasm]. 1,3-beta-glucan synthase (No4), encoded by Q6CW93_KLULA.
- pmet_r_0005 [cytoplasm] + 2.0129e-05 prot_Q6CTZ4 [cytoplasm] → (1->3)-beta-D-glucan [cell envelope] + H+ [cytoplasm] + UDP [cytoplasm]. 1,3-beta-glucan synthase (No5), encoded by KLLA0_C08888g [Q6CTZ4_KLULA].
- pmet_r_0005 [cytoplasm] + 2.0129e-05 prot_Q6CTB0 [cytoplasm] → (1->3)-beta-D-glucan [cell envelope] + H+ [cytoplasm] + UDP [cytoplasm]. 1,3-beta-glucan synthase (No6), encoded by Q6CTB0_KLULA.
- 2 hydrogen peroxide + 2.2222e-09 prot_Q6CQS8 → 2 H2O + oxygen in the cytoplasm. catalase (No1), encoded by Q6CQS8_KLULA.
- 2 hydrogen peroxide [peroxisome] + 2.2222e-09 prot_Q6CR58 [cytoplasm] → 2 H2O [peroxisome] + oxygen [peroxisome]. catalase (No1), encoded by Q6CR58_KLULA.
- dihydroxyacetone phosphate + H+ + NADH + 7.1225e-07 prot_Q6CUL4 → glycerol 3-phosphate + NAD in the cytoplasm. glycerol-3-phosphate dehydrogenase (NAD) (No1), encoded by KLLA0_C04004g [Q6CUL4_KLULA].
- dihydroxyacetone phosphate [mitochondrion] + H+ [mitochondrion] + NADH [mitochondrion] + 7.1225e-07 prot_Q6CUL4 [cytoplasm] → glycerol 3-phosphate [mitochondrion] + NAD [mitochondrion]. glycerol-3-phosphate dehydrogenase (NAD) (No1), encoded by KLLA0_C04004g [Q6CUL4_KLULA].
- H+ + methylglyoxal + NADPH → pmet_r_0688 in the cytoplasm. L-lactaldehyde:NADP+ 1-oxidoreductase (arm), encoded by Q6CY81_KLULA or XYL1_KLULA or Kluyveromyces_lactis@Seq_3667 or KLLA0_D11000g [Q6CR87_KLULA].
- 6.8979e-06 prot_Q6CY81 + pmet_r_0688 → (S)-lactaldehyde + NADP(+) in the cytoplasm. L-lactaldehyde:NADP+ 1-oxidoreductase (No1), encoded by Q6CY81_KLULA.
- 6.8979e-06 prot_P49378 + pmet_r_0688 → (S)-lactaldehyde + NADP(+) in the cytoplasm. L-lactaldehyde:NADP+ 1-oxidoreductase (No2), encoded by XYL1_KLULA.
- pmet_r_0688 + 6.8979e-06 prot_Q6CR87 → (S)-lactaldehyde + NADP(+) in the cytoplasm. L-lactaldehyde:NADP+ 1-oxidoreductase (No3), encoded by KLLA0_D11000g [Q6CR87_KLULA].

Genes: Q6CK27_KLULA, Q6CSW6_KLULA, Q6CY01_KLULA, Q6CW93_KLULA, KLLA0_C03542g, KLLA0_C08888g, Q6CTB0_KLULA, Q6CQS8_KLULA, Q6CR58_KLULA, KLLA0_C04004g, Q6CY81_KLULA, XYL1_KLULA, Kluyveromyces_lactis@Seq_3667, KLLA0_D11000g